A KEGG organism pathway
Organism: Novilysobacter avium (Prokaryotes > Bacteria > other Gammaproteobacteria > Novilysobacter)
Derived from the reference map by orthology, which does not show that the pathway is active here.

Reaction sequence 1:
(1) L-Glutamate => L-Glutamyl-tRNA(Glu). tRNA(Glu) + L-Glutamate + ATP <=> L-Glutamyl-tRNA(Glu) + Diphosphate + AMP (R05578, EC 6.1.1.17). Catalysed by glutamyl-tRNA synthetase: gltX (INQ42_09515).
(2) L-Glutamyl-tRNA(Glu) => (S)-4-Amino-5-oxopentanoate. L-Glutamyl-tRNA(Glu) + NADPH + H+ <=> (S)-4-Amino-5-oxopentanoate + tRNA(Glu) + NADP+ (R04109, EC 1.2.1.70). Catalysed by glutamyl-tRNA reductase: INQ42_02425.
(3) (S)-4-Amino-5-oxopentanoate => 5-Aminolevulinate. 5-Aminolevulinate <=> (S)-4-Amino-5-oxopentanoate (R02272, EC 5.4.3.8). Catalysed by glutamate-1-semialdehyde 2,1-aminomutase: hemL (INQ42_03045).
(4) 5-Aminolevulinate => Porphobilinogen. 2 5-Aminolevulinate <=> Porphobilinogen + 2 H2O (R00036, EC 4.2.1.24). Catalysed by porphobilinogen synthase: hemB (INQ42_00560).
(5) Porphobilinogen => Hydroxymethylbilane. 4 Porphobilinogen + H2O <=> Hydroxymethylbilane + 4 Ammonia (R00084, EC 2.5.1.61). Catalysed by hydroxymethylbilane synthase: hemC (INQ42_11835).
(6) Hydroxymethylbilane => Uroporphyrinogen III. Hydroxymethylbilane <=> Uroporphyrinogen III + H2O (R03165, EC 4.2.1.75). Catalysed by uroporphyrinogen-III synthase: INQ42_00450.
(7) Uroporphyrinogen III => Coproporphyrinogen III. Uroporphyrinogen III <=> Coproporphyrinogen III + 4 CO2 (R03197, EC 4.1.1.37). Catalysed by uroporphyrinogen decarboxylase: INQ42_09745.
(8) Coproporphyrinogen III => Protoporphyrinogen IX. Coproporphyrinogen III + Oxygen <=> Protoporphyrinogen IX + 2 CO2 + 2 H2O (R03220, EC 1.3.3.3). Catalysed by coproporphyrinogen III oxidase: hemF (INQ42_00740). Alternatively: Coproporphyrinogen III + 2 S-Adenosyl-L-methionine <=> Protoporphyrinogen IX + 2 CO2 + 2 L-Methionine + 2 5'-Deoxyadenosine (R06895, EC 1.3.98.3). Catalysed by oxygen-independent coproporphyrinogen III oxidase: hemN (INQ42_10810).
(9) Protoporphyrinogen IX => Protoporphyrin. Protoporphyrinogen IX + 3 Acceptor <=> Protoporphyrin + 3 Reduced acceptor (R12605, EC 1.3.99.-). Catalysed by protoporphyrinogen IX oxidase: INQ42_03705.
(10) Protoporphyrin => Heme. Protoporphyrin + Fe2+ <=> Heme + 2 H+ (R00310, EC 4.98.1.1). Catalysed by protoporphyrin/coproporphyrin ferrochelatase: hemH (INQ42_12025).

Further reactions:
- Uroporphyrinogen III => Precorrin 2. 2 S-Adenosyl-L-methionine + Uroporphyrinogen III <=> 2 S-Adenosyl-L-homocysteine + Precorrin 2 (R03194, EC 2.1.1.107). Catalysed by uroporphyrin-III C-methyltransferase: INQ42_00445.
- Cob(II)yrinate a,c diamide => Adenosyl cobyrinate a,c diamide. 2 ATP + 2 Cob(II)yrinate a,c diamide + [Reduced NADPH---hemoprotein reductase] <=> 2 Triphosphate + 2 Adenosyl cobyrinate a,c diamide + [Oxidized NADPH---hemoprotein reductase] (R12184, EC 2.5.1.17). Catalysed by cob(I)alamin adenosyltransferase: INQ42_10145.
- Coproporphyrin III => Fe-coproporphyrin III. Fe-coproporphyrin III + 2 H+ <=> Coproporphyrin III + Fe2+ (R11329, EC 4.99.1.9). Catalysed by protoporphyrin/coproporphyrin ferrochelatase: hemH.
- Cob(I)yrinate a,c diamide => Adenosyl cobyrinate a,c diamide. Cob(I)yrinate a,c diamide + ATP <=> Adenosyl cobyrinate a,c diamide + Triphosphate (R05220, EC 2.5.1.17). Catalysed by cob(I)alamin adenosyltransferase: INQ42_10145.
- Uroporphyrinogen I => Coproporphyrinogen I. Uroporphyrinogen I <=> Coproporphyrinogen I + 4 CO2 (R04972, EC 4.1.1.37). Catalysed by uroporphyrinogen decarboxylase: INQ42_09745.
- Fe2+ => Fe3+. Oxygen + 4 Fe2+ + 4 H+ <=> 4 Fe3+ + 2 H2O (R00078, EC 1.16.3.1). Catalysed by bacterioferritin: bfr (INQ42_01820), INQ42_07485.
- Heme => Heme O. Heme + H2O + trans,trans-Farnesyl diphosphate <=> Heme O + Diphosphate (R07411, EC 2.5.1.141). Catalysed by heme o synthase: INQ42_11420.
- Heme O => Heme A. Heme O + H2O + 2 Acceptor <=> Heme A + 2 Reduced acceptor (R07412, EC 1.17.99.9). Catalysed by heme a synthase: INQ42_11425.
- Cob(I)alamin => Cobamide coenzyme. ATP + Cob(I)alamin <=> Triphosphate + Cobamide coenzyme (R01492, EC 2.5.1.17). Catalysed by cob(I)alamin adenosyltransferase: INQ42_10145.
- Cobinamide => Adenosyl cobinamide. ATP + Cobinamide <=> Triphosphate + Adenosyl cobinamide (R07268, EC 2.5.1.17). Catalysed by cob(I)alamin adenosyltransferase: INQ42_10145.

Name of this pathway: Porphyrin metabolism - Novilysobacter avium
KEGG pathway lavi00860
Class: Metabolism > Metabolism of cofactors and vitamins

Modules complete in this genome:
- Heme biosynthesis, plants and bacteria, glutamate => heme (M00121)
